Path2Models BMID000000141359: Pantothenate and CoA biosynthesis
Organism: Drosophila persimilis
12 reactions and 9 genes.
The model assigns no subsystems; reactions are grouped by the KEGG pathway of their KEGG reaction, so a group may be only a fragment of its pathway. Arrows are two-way because the pipeline did not curate directions.

reaction | equation | compartment | EC | gene rule | PMID
5,6-Dihydrouracil amidohydrolase | H2O + 5,6-dihydrouracil <-> H(+) + N-carbamoyl-beta-alaninate | intracellular | 3.5.2.2 | CRMP [Dper_GL22308] | -
L-Valine:2-oxoglutarate aminotransferase | 3-methyl-2-oxobutanoate + L-glutamate <-> L-valine zwitterion + 2-oxoglutarate | intracellular | 2.6.1.42, 2.6.1.6 | Bcat [Dper_GL26922] | -
L-aspartate 1-carboxy-lyase (beta-alanine-forming) | H(+) + L-aspartate(1-) <-> CO(2) + beta-alanine zwitterion | intracellular | 4.1.1.11, 4.1.1.15 | Gad1 [Dper_GL16767] or black [Dper_GL21233] | -
N-[(R)-4'-Phosphopantothenoyl]-L-cysteine carboxy-lyase | H(+) + N-[(R)-4-phosphonatopantothenoyl]-L-cysteinate <-> CO(2) + D-pantetheine 4'-phosphate | intracellular | 4.1.1.36 | Ppcdc [Dper_GL16946] | -
ATP:pantothenate 4'-phosphotransferase | H(+) + D-pantetheine 4'-phosphate + ADP <-> pantetheine + ATP | intracellular | 2.7.1.33, 2.7.1.34 | fbl [Dper_GL11882] or LOC113565744 [Dper_GL18804] | -
ATP:pantetheine-4'-phosphate adenylyltransferase | H(+) + ATP + D-pantetheine 4'-phosphate <-> diphosphate(3-) + 3'-dephospho-CoA(2-) | intracellular | 2.7.7.3 | Ppat-Dpck [Dper_GL16316] | -
ATP:dephospho-CoA 3'-phosphotransferase | H(+) + CoA + ADP <-> ATP + 3'-dephospho-CoA(2-) | intracellular | 2.7.1.24 | Ppat-Dpck [Dper_GL16316] | -
Dephospho-CoA nucleotidohydrolase | H2O + 3'-dephospho-CoA(2-) <-> 2 H(+) + AMP + D-pantetheine 4'-phosphate | intracellular | 3.6.1.9 | Ppat-Dpck [Dper_GL16316] | -
(R)-4'-Phosphopantothenate:L-cysteine ligase | H(+) + diphosphate(3-) + AMP + N-[(R)-4-phosphonatopantothenoyl]-L-cysteinate <-> ATP + (R)-4'-phosphopantothenate + L-cysteine zwitterion | intracellular | 6.3.2.5 | Ppcs [Dper_GL23707] | -
(R)-4'-Phosphopantothenate:L-cysteine ligase | (R)-4'-phosphopantothenate + L-cysteine zwitterion + CTP(3-) <-> H(+) + diphosphate(3-) + CMP + N-[(R)-4-phosphonatopantothenoyl]-L-cysteinate | intracellular | 6.3.2.5 | Ppcs [Dper_GL23707] | -
ATP:pantothenate 4'-phosphotransferase | H(+) + N-[(R)-4-phosphonatopantothenoyl]-L-cysteinate + ADP <-> ATP + N-[(R)-pantothenoyl]-L-cysteinate | intracellular | 2.7.1.33 | fbl [Dper_GL11882] or LOC113565744 [Dper_GL18804] | -
ATP:pantothenate 4'-phosphotransferase | H(+) + (R)-4'-phosphopantothenate + ADP <-> ATP + (R)-pantothenate | intracellular | 2.7.1.33 | fbl [Dper_GL11882] or LOC113565744 [Dper_GL18804] | -

Genes: CRMP, Bcat, Gad1, black, Ppat-Dpck, fbl, LOC113565744, Ppcdc, Ppcs